Organism: Brassica rapa ssp. Pekinensis
Source: ChinesecabbageCyc enzyme list, placed on PMN pathways by enzyme name (computationally predicted pathway/genome database)

Steps:
1. L-phenylalanine => trans-cinnamate + ammonium (EC 4.3.1.25, 4.3.1.24)
   enzyme: phenylalanine ammonia-lyase, encoded by BRAA04G006770.3.5C, BRAA04G016310.3.5C, BRAA09G046240.3.5C, BRAA04G027460.3.5C, BRAA05G008230.3.5C, BRAA05G037490.3.5C, BRAA07G021930.3.5C, BRAA02G001350.3.5C
2. H+ + trans-cinnamate + dioxygen + NADPH => H2O + NADP+ + 4-coumarate (EC 1.14.13.11)
   enzyme: cinnamate 4-hydroxylase, encoded by BRAA03G016180.3.5C, BRAA03G016190.3.5C, BRAA04G022890.3.5C, BRAA04G022900.3.5C, BRAA05G014090.3.5C

Genes (13): BRAA04G006770.3.5C, BRAA04G016310.3.5C, BRAA09G046240.3.5C, BRAA04G027460.3.5C, BRAA05G008230.3.5C, BRAA05G037490.3.5C, BRAA07G021930.3.5C, BRAA02G001350.3.5C, BRAA03G016180.3.5C, BRAA03G016190.3.5C, BRAA04G022890.3.5C, BRAA04G022900.3.5C, BRAA05G014090.3.5C

Pathway name: phenylpropanoid biosynthesis, initial reactions

Identifier: PWY1F-467
Pathway class: Cinnamate Biosynthesis
Part of: superpathway of scopolin and esculin biosynthesis
Linked pathways: 4-coumarate -> free phenylpropanoid acid biosynthesis -> phenylpropanoid biosynthesis -> flavonoid biosynthesis
Evidence in the reference record: experimental
References: PMID 15276452, 9449848, 9235908

Summary (from the reference record of this pathway):
The enzyme catalyzing the reaction from phenylalanin to trans-cinnamate, i.e. phenylalanine ammonia-lyase (PAL) has been characterized in Arabidopsis thaliana [PMID 15276452]. The next step is catalyzed by a cytochrome P450 dependent monooxygenase, i.e. cinnamate-4-hydroxylase that has been found together with its corresponding reductase in Arabidopsis. Its molecular function has been confirmed as recombinant proteins in yeast [PMID 9449848] [PMID 9235908]. Coumarate is a branching compound that gives rise to a variety of secondary compounds such as flavonoids, stilbenes and lignin.
